# Cellular respiration > tricarboxylic acid cycle > isocitrate dehydrogenase heterodimer

Organism: Arabidopsis thaliana
Source: MapMan bin assignment (PLAZA 5.0)

Cellular respiration > tricarboxylic acid cycle > isocitrate dehydrogenase heterodimer > catalytic component (2):
IDH-V IDH-VI

Cellular respiration > tricarboxylic acid cycle > isocitrate dehydrogenase heterodimer > regulatory component (3):
IDH2 IDH-III IDH1

Identifier: 2.3.3
Parent bin: Cellular respiration > tricarboxylic acid cycle
Child terms with annotated genes: Cellular respiration > tricarboxylic acid cycle > isocitrate dehydrogenase heterodimer > catalytic component (2); Cellular respiration > tricarboxylic acid cycle > isocitrate dehydrogenase heterodimer > regulatory component (3)
